# Tryptophan metabolism - Mycolicibacterium mucogenicum
KEGG pathway mmuc00380
Organism: Mycolicibacterium mucogenicum (Prokaryotes > Bacteria > Actinomycetota > Mycolicibacterium)
Derived from the reference map by orthology, which does not show that the pathway is active here.
Only part of this genome's gene assignments is listed here.
Class: Metabolism > Amino acid metabolism

Reactions
  3-Hydroxyanthranilate => Cinnavalininate. 2 3-Hydroxyanthranilate + 4 Oxygen <=> Cinnavalininate + 2 Superoxide + 2 Hydrogen peroxide + 2 H+ (R02670, EC 1.11.1.6). Catalysed by catalase: C1S78_012720, C1S78_012740.
  Indole-3-acetaldehyde => Indole-3-acetate. Indole-3-acetaldehyde + NAD+ + H2O <=> Indole-3-acetate + NADH + H+ (R02678, EC 1.2.1.3). Catalysed by aldehyde dehydrogenase (NAD+): C1S78_000455, C1S78_001055, C1S78_002325, C1S78_003930, C1S78_007480, C1S78_009205, C1S78_017455, C1S78_018280, C1S78_019300, C1S78_024035.
  (Indol-3-yl)acetamide => Indole-3-acetate. (Indol-3-yl)acetamide + H2O <=> Indole-3-acetate + Ammonia (R03096, EC 3.5.1.4). Catalysed by amidase: C1S78_015265.
  2-Oxoadipate => Glutaryl-CoA. 2-Oxoadipate + CoA + NAD+ <=> Glutaryl-CoA + CO2 + NADH + H+ (R01933, EC 1.2.1.-). Catalysed by dihydrolipoyl dehydrogenase: lpdA (C1S78_014130), lpdA (C1S78_024170).
  Glutaryl-CoA => Crotonoyl-CoA. Glutaryl-CoA + Electron-transferring flavoprotein <=> Crotonoyl-CoA + Reduced electron-transferring flavoprotein + CO2 (R02488, EC 1.3.8.6). Catalysed by glutaryl-CoA dehydrogenase: C1S78_005195.
  Crotonoyl-CoA => (S)-3-Hydroxybutanoyl-CoA. (S)-3-Hydroxybutanoyl-CoA <=> Crotonoyl-CoA + H2O (R03026, EC 4.2.1.17). Catalysed by enoyl-CoA hydratase: C1S78_005125, C1S78_007745, C1S78_013565, C1S78_017575; 3-hydroxyacyl-CoA dehydrogenase / enoyl-CoA hydratase / 3-hydroxybutyryl-CoA epimerase: C1S78_003365.
  (S)-3-Hydroxybutanoyl-CoA => Acetoacetyl-CoA. (S)-3-Hydroxybutanoyl-CoA + NAD+ <=> Acetoacetyl-CoA + NADH + H+ (R01975, EC 1.1.1.35). Catalysed by 3-hydroxyacyl-CoA dehydrogenase / enoyl-CoA hydratase / 3-hydroxybutyryl-CoA epimerase: C1S78_003365.
  Acetoacetyl-CoA => Acetyl-CoA. 2 Acetyl-CoA <=> CoA + Acetoacetyl-CoA (R00238, EC 2.3.1.9). Catalysed by acetyl-CoA C-acetyltransferase: C1S78_001145, C1S78_003360, C1S78_003760, C1S78_004045, C1S78_004055, C1S78_004080, C1S78_004320, C1S78_005150, C1S78_006925, C1S78_015510, C1S78_018020, C1S78_019500, C1S78_025185, C1S78_025355, C1S78_025460.
  5-Hydroxyindoleacetaldehyde => 5-Hydroxyindoleacetate. 5-Hydroxyindoleacetaldehyde + NAD+ + H2O <=> 5-Hydroxyindoleacetate + H+ + NADH (R04903, EC 1.2.1.3). Catalysed by aldehyde dehydrogenase (NAD+): C1S78_000455, C1S78_001055, C1S78_002325, C1S78_003930, C1S78_007480, C1S78_009205, C1S78_017455, C1S78_018280, C1S78_019300, C1S78_024035.
  Melatonin => 6-Hydroxymelatonin. Melatonin + [Reduced NADPH---hemoprotein reductase] + Oxygen <=> 6-Hydroxymelatonin + [Oxidized NADPH---hemoprotein reductase] + H2O (R03629, EC 1.14.14.1). Catalysed by cytochrome P450 / NADPH-cytochrome P450 reductase: C1S78_005740.
